Glycolysis / Gluconeogenesis in Proteobacteria bacterium CAG:495 (metagenomic species pangenome msp_0642)
Subsystem of Gut microbiome atlas model msp_0642, a genome-scale metabolic model of Proteobacteria bacterium CAG:495 (metagenomic species pangenome msp_0642). It holds 15 reactions.
The model file names no subsystems; reactions are grouped by the subsystem or pathway that their identifiers have in BiGG, VMH, KEGG or MetaCyc, so a group may be only a fragment of its pathway.

- 2-Phospho-D-glycerate <=> H2O + Phosphoenolpyruvate in the cytosol. 2-Phospho-D-glycerate hydro-lyase (EC 4.2.1.11), no gene assigned.
- ADP + Phosphoenolpyruvate => ATP + Pyruvate in the cytosol. ATP:pyruvate O2-phosphotransferase (EC 2.7.1.40), no gene assigned.
- Pyruvate + TPP + H+ => CO2 + 2-Hydroxyethyl-ThPP in the cytosol. pyruvate:thiamin diphosphate acetaldehydetransferase (EC 1.2.4.1, 2.2.1.6, 4.1.1.1), no gene assigned.
- NADH + Pyruvate + H+ => NAD + L-Lactate in the cytosol. (S)-Lactate:NAD+ oxidoreductase (EC 1.1.1.27), no gene assigned.
- CoA + Pyruvate + 2 Oxidizedferredoxin => CO2 + Acetyl-CoA + 2 H+ + 2 Reducedferredoxin in the cytosol. pyruvate:ferredoxin 2-oxidoreductase (CoA-acetylating) (EC 1.2.7.1), no gene assigned.
- NADP + Ethanol <=> NADPH + H+ + Acetaldehyde in the cytosol. Ethanol:NADP+ oxidoreductase (EC 1.1.1.2, 1.1.1.71), no gene assigned.
- NAD + Ethanol <=> NADH + H+ + Acetaldehyde in the cytosol. Ethanol:NAD+ oxidoreductase (EC 1.1.1.1, 1.1.1.71), no gene assigned.
- Glucose-1-phosphate <=> D-glucose-6-phosphate in the cytosol. alpha-D-Glucose 1-phosphate 1,6-phosphomutase (EC 5.4.2.2, 5.4.2.5), no gene assigned.
- D-glucose-6-phosphate <=> beta-D-Glucose 6-phosphate in the cytosol. alpha-D-Glucose 6-phosphate ketol-isomerase (EC 5.1.3.15, 5.3.1.9), no gene assigned.
- beta-D-Glucose 6-phosphate <=> D-fructose-6-phosphate in the cytosol. beta-D-Glucose 6-phosphate ketol-isomerase (EC 5.3.1.9), no gene assigned.
- Glyceraldehyde3-phosphate <=> Glycerone-phosphate in the cytosol. D-Glyceraldehyde-3-phosphate ketol-isomerase (EC 5.3.1.1), no gene assigned.
- NAD + Phosphate + Glyceraldehyde3-phosphate <=> NADH + 1,3-Bisphospho-D-glycerate in the cytosol. D-Glyceraldehyde-3-phosphate:NAD+ oxidoreductase(phosphorylating) (EC 1.2.1.12, 1.2.1.13, 1.2.1.59), no gene assigned.
- ADP + 1,3-Bisphospho-D-glycerate => ATP + H+ + 3-Phosphoglycerate in the cytosol. ATP:3-phospho-D-glycerate 1-phosphotransferase (EC 2.7.2.3), no gene assigned.
- 2-Phospho-D-glycerate <=> 3-Phosphoglycerate in the cytosol. 2-Phospho-D-glycerate 2,3-phosphomutase (EC 5.4.2.1, 5.4.2.4), no gene assigned.
- ATP + beta-D-Glucose => ADP + beta-D-Glucose 6-phosphate in the cytosol. ATP:D-glucose 6-phosphotransferase (EC 2.7.1.1, 2.7.1.2), no gene assigned.